Organism: Fluviicola chungangensis. Proteins placed by automatic annotation (unreviewed entries).

Sub-pathway: IMP from hypoxanthine
Step 1 of 1: hypoxanthine phosphoribosyltransferase (EC 2.4.2.8). Genes: hpt (FO442_07320, A0A556N109)
  IMP + diphosphate = hypoxanthine + 5-phospho-alpha-D-ribose 1-diphosphate [RHEA:17973]
  GMP + diphosphate = guanine + 5-phospho-alpha-D-ribose 1-diphosphate [RHEA:25424]

Pathway: IMP biosynthesis via salvage pathway (purine metabolism) in Fluviicola chungangensis.
